TUBAL3: predicted functional interactions
Reactome functional interaction network. Organism: Homo sapiens.

TUBAL3 has a predicted functional interaction (classifier score) with TUBA1A (0.92), TUBA3E (0.91), TUBA4A (0.92).